Pyridoxal 5'-phosphate salvage in Mucilaginibacter gilvus

Class: Cofactor metabolism. Proteins placed by automatic annotation (unreviewed entries).

Sub-pathway: pyridoxal 5'-phosphate from pyridoxine 5'-phosphate
Step 1 of 1: pyridoxal 5'-phosphate synthase (EC 1.4.3.5). Genes: pdxH (EPL05_12715, A0A3S3YV29)
  pyridoxine 5'-phosphate + O2 = pyridoxal 5'-phosphate + H2O2 [RHEA:15149]
  pyridoxamine 5'-phosphate + O2 + H2O = pyridoxal 5'-phosphate + H2O2 + NH4(+) [RHEA:15817]
